A KEGG organism pathway
Organism: Allostella vacuolata (Prokaryotes > Bacteria > Alphaproteobacteria > Allostella)
Projected from a reference pathway through KEGG orthologs, so not all of it need apply to this organism.

Reactions
* Cyclohexanone => epsilon-Caprolactone. Cyclohexanone + Oxygen + NADPH + H+ <=> epsilon-Caprolactone + NADP+ + H2O (R02231, EC 1.14.13.22). Catalysed by cyclohexanone monooxygenase: STVA_38440.
* epsilon-Caprolactone => 6-Hydroxyhexanoic acid. epsilon-Caprolactone + H2O <=> 6-Hydroxyhexanoic acid (R03751, EC 3.1.1.17). Catalysed by gluconolactonase: STVA_31570, STVA_25200, STVA_03940, STVA_00890, STVA_26440, STVA_33240.
* 5-Carboxy-2-pentenoyl-CoA => (3S)-3-Hydroxyadipyl-CoA. 5-Carboxy-2-pentenoyl-CoA + H2O <=> (3S)-3-Hydroxyadipyl-CoA (R06942, EC 4.2.1.17). Catalysed by enoyl-CoA hydratase: STVA_55140.

This pathway is Caprolactam degradation - Allostella vacuolata.
KEGG pathway svc00930
Class: Metabolism > Xenobiotics biodegradation and metabolism
